Glyoxylate and dicarboxylate metabolism - Microbacterium triticisoli
KEGG pathway mimz00630
Organism: Microbacterium triticisoli (Prokaryotes > Bacteria > Actinomycetota > Microbacterium)
Derived from the reference map by orthology, which does not show that the pathway is active here.
Only part of this genome's gene assignments is listed here.
Class: Metabolism > Carbohydrate metabolism

Reactions
  Glycine => Ammonia. Glycine + Tetrahydrofolate + NAD+ <=> 5,10-Methylenetetrahydrofolate + Ammonia + CO2 + NADH + H+ (R01221, EC 1.4.1.27). Catalysed by dihydrolipoyl dehydrogenase: lpdA (OED01_07585), lpdA (OED01_10030); glycine cleavage system T protein (aminomethyltransferase): gcvT (OED01_05055); glycine cleavage system H protein: gcvH (OED01_05060).
  Isocitrate => Glyoxylate. Isocitrate <=> Succinate + Glyoxylate (R00479, EC 4.1.3.1). Catalysed by isocitrate/methylisocitrate lyase: aceA (OED01_03610).
  Hydroxypyruvate <=> 2-Hydroxy-3-oxopropanoate (R01394, EC 5.3.1.22). Catalysed by hydroxypyruvate isomerase: OED01_01295.
  N-Formylderivatives => Formate. 10-Formyltetrahydrofolate + H2O <=> Formate + Tetrahydrofolate (R00944, EC 3.5.1.10). Catalysed by formyltetrahydrofolate deformylase: purU (OED01_03035).

Modules complete in this genome
  Glyoxylate cycle (M00012)
